Organism: Triticum dicoccoides
Source: MapMan bin assignment (PLAZA 5.0)

Genes assigned to this bin (2):
- TRIDC4BG059470
- TRIDC5AG074370

MapMan bin: Photosynthesis > photophosphorylation > chlororespiration > NADH dehydrogenase-like (NDH) complex > assembly and maintenance > assembly factor (CRR1)
Identifier: 1.1.8.1.6.3
Parent bin: Photosynthesis > photophosphorylation > chlororespiration > NADH dehydrogenase-like (NDH) complex > assembly and maintenance
